A KEGG organism pathway
Organism: Lacticaseibacillus rhamnosus GG (Prokaryotes > Bacteria > Bacilli > Lacticaseibacillus)
Genes are placed on KEGG's reference pathway by orthology. The organism may not use every step.

[Reactions]
  D-Glucose 1-phosphate => dTDP-glucose. dTTP + D-Glucose 1-phosphate <=> Diphosphate + dTDP-glucose (R02328, EC 2.7.7.24). Catalysed by glucose-1-phosphate thymidylyltransferase: rmlA (LGG_01999), rmlA1 (LGG_02040).
  dTDP-glucose => dTDP-4-oxo-6-deoxy-D-glucose. dTDP-glucose <=> dTDP-4-oxo-6-deoxy-D-glucose + H2O (R06513, EC 4.2.1.46). Catalysed by dTDP-glucose 4,6-dehydratase: rmlB (LGG_01997), rmlB (LGG_02038).

[Compounds on the reference map, across all species]
D-Glucose 1-phosphate; dTDP-glucose; dTDP-4-amino-4,6-dideoxy-D-glucose; Acarbose; dTDP-4-oxo-6-deoxy-D-glucose; Validamycin A; 2-epi-5-epi-Valiolone; 2-epi-5-epi-Valiolone 7-phosphate; 5-epi-Valiolone 7-phosphate; 5-epi-Valiolone; 2-Keto-5-epi-valiolone; Valienone; Valienone 7-phosphate; Salbostatin; Cetoniacytone A; Validoxylamine A; alpha-D-Sedoheptulopyranose 7-phosphate; Acarbose 7IV-phosphate; 5-epi-Valiolol 7-phosphate; 1-epi-Valienol 7-phosphate; 1,7-Diphospho-1-epi-valienol; NDP-1-epi-valienol 7-phosphate; dTDP-acarviose-7-phosphate; 1-epi-Valienol 1-phosphate; NDP-1-epi-valienol; Salbostatin 6'-phosphate; Validamine 7-phosphate; Validone 7-phosphate; Validoxylamine A 7'-phosphate; 2-Amino-5-epi-valiolone; 2-Aminovalienone; Cetoniacytone B; Validamycin B; Valienol 1-phosphate; GDP-valienol; Valienol 7-phosphate

This pathway is Acarbose and validamycin biosynthesis - Lacticaseibacillus rhamnosus GG.
KEGG pathway lrh00525
Class: Metabolism > Biosynthesis of other secondary metabolites

[Related pathways]
  Pentose phosphate pathway; Amino sugar and nucleotide sugar metabolism
